Thiamine diphosphate biosynthesis in Melampsora larici-populina 98AG31

Class: Cofactor biosynthesis. Proteins placed by automatic annotation (unreviewed entries).

Sub-pathway: 4-methyl-5-(2-phosphoethyl)-thiazole from 5-(2-hydroxyethyl)-4-methylthiazole
Step 1 of 1: hydroxyethylthiazole kinase (EC 2.7.1.50). Genes: MELLADRAFT_104475 (F4REU2)
  5-(2-hydroxyethyl)-4-methylthiazole + ATP = 4-methyl-5-(2-phosphooxyethyl)-thiazole + ADP + H(+) [RHEA:24212]

Sub-pathway: thiamine diphosphate from thiamine
Step 1 of 1: thiamine diphosphokinase (EC 2.7.6.2). Genes: MELLADRAFT_92108 (F4S1I9)
  thiamine + ATP = thiamine diphosphate + AMP + H(+) [RHEA:11576]

Sub-pathway: thiamine phosphate from 4-amino-2-methyl-5-diphosphomethylpyrimidine and 4-methyl-5-(2-phosphoethyl)-thiazole
Step 1 of 1: thiamine phosphate synthase (EC 2.5.1.3); hydroxyethylthiazole kinase (EC 2.7.1.50). Genes: MELLADRAFT_63716 (F4RNQ6)
  2-[(2R,5Z)-2-carboxy-4-methylthiazol-5(2H)-ylidene]ethyl phosphate + 4-amino-2-methyl-5-(diphosphooxymethyl)pyrimidine + 2 H(+) = thiamine phosphate + CO2 + diphosphate [RHEA:47844]
  4-methyl-5-(2-phosphooxyethyl)-thiazole + 4-amino-2-methyl-5-(diphosphooxymethyl)pyrimidine + H(+) = thiamine phosphate + diphosphate [RHEA:22328]
  2-(2-carboxy-4-methylthiazol-5-yl)ethyl phosphate + 4-amino-2-methyl-5-(diphosphooxymethyl)pyrimidine + 2 H(+) = thiamine phosphate + CO2 + diphosphate [RHEA:47848]
  5-(2-hydroxyethyl)-4-methylthiazole + ATP = 4-methyl-5-(2-phosphooxyethyl)-thiazole + ADP + H(+) [RHEA:24212]

Not placed at a step:
Member. Genes: MELLADRAFT_67013 (F4S1G9)
  N(6)-(pyridoxal phosphate)-L-lysyl-[4-amino-5-hydroxymethyl-2-methylpyrimidine phosphate synthase] + L-histidyl-[4-amino-5-hydroxymethyl-2-methylpyrimidine phosphate synthase] + 2 Fe(3+) + 4 H2O = L-lysyl-[4-amino-5-hydroxymethyl-2-methylpyrimidine phosphate synthase] + (2S)-2-amino-5-hydroxy-4-oxopentanoyl-[4-amino-5-hydroxymethyl-2-methylpyrimidine phosphate synthase] + 4-amino-2-methyl-5-(phosphooxymethyl)pyrimidine + 3-oxopropanoate + 2 Fe(2+) + 2 H(+) [RHEA:65756]
